Isoprenoid biosynthesis in Ruficoccus ZRK36

Genome GCF_019603315.1 (Verrucomicrobiota); 10 of 18 orthologous groups present.

- GlpA, Glycerol-3-phosphate dehydrogenase (COG0578; EC 1.1.5.3): K0V07_RS16615 (WP_220621510.1, 518 aa)
  a quinone + sn-glycerol 3-phosphate = dihydroxyacetone phosphate + a quinol
- GpsA, Glycerol-3-phosphate dehydrogenase (COG0240; EC 1.1.1.94): K0V07_RS15865 (WP_220622370.1, 334 aa)
  (1) sn-glycerol 3-phosphate + NAD(+) = dihydroxyacetone phosphate + NADH + H(+). (2) sn-glycerol 3-phosphate + NADP(+) = dihydroxyacetone phosphate + NADPH + H(+)
- Idi, Isopentenyldiphosphate isomerase (COG1443; EC 5.3.3.2): K0V07_RS05550 (WP_220623545.1, 172 aa)
  isopentenyl diphosphate = dimethylallyl diphosphate
- Dxr, 1-deoxy-D-xylulose 5-phosphate reductoisomerase (COG0743; EC 1.1.1.267): K0V07_RS05505 (WP_220623536.1, 394 aa)
  2-C-methyl-D-erythritol 4-phosphate + NADP(+) = 1-deoxy-D-xylulose 5-phosphate + NADPH + H(+)
- IspA, Geranylgeranyl pyrophosphate synthase (COG0142; EC 2.5.1.10): K0V07_RS10775 (WP_220621396.1, 298 aa), K0V07_RS15610 (WP_220622321.1, 339 aa)
  isopentenyl diphosphate + (2E)-geranyl diphosphate = (2E,6E)-farnesyl diphosphate + diphosphate
- IspD, 2-C-methyl-D-erythritol 4-phosphate cytidylyltransferase (COG1211; EC 2.7.7.60): K0V07_RS01400 (WP_220622746.1, 236 aa)
  2-C-methyl-D-erythritol 4-phosphate + CTP + H(+) = 4-CDP-2-C-methyl-D-erythritol + diphosphate
- IspE, 4-diphosphocytidyl-2-C-methyl-D-erythritol 2-phosphate synthase (COG1947; EC 2.7.1.148): K0V07_RS01390 (WP_220622744.1, 299 aa)
  4-CDP-2-C-methyl-D-erythritol + ATP = 4-CDP-2-C-methyl-D-erythritol 2-phosphate + ADP + H(+)
- IspF, 2-C-methyl-D-erythritol 2,4-cyclodiphosphate synthase (COG0245; EC 4.6.1.12): K0V07_RS01405 (WP_220622747.1, 160 aa)
  4-CDP-2-C-methyl-D-erythritol 2-phosphate = 2-C-methyl-D-erythritol 2,4-cyclic diphosphate + CMP
- IspG, 4-hydroxy-3-methylbut-2-enyl diphosphate synthase IspG/GcpE (COG0821; EC 1.17.7.1;EC 1.17.7.3): K0V07_RS05495 (WP_220623534.1, 679 aa)
  (2E)-4-hydroxy-3-methylbut-2-enyl diphosphate + 2 oxidized [2Fe-2S]-[ferredoxin] + H2O = 2-C-methyl-D-erythritol 2,4-cyclic diphosphate + 2 reduced [2Fe-2S]-[ferredoxin] + H(+); (2E)-4-hydroxy-3-methylbut-2-enyl diphosphate + oxidized [flavodoxin] + H2O + 2 H(+) = 2-C-methyl-D-erythritol 2,4-cyclic diphosphate + reduced [flavodoxin]
- IspH, 4-Hydroxy-3-methylbut-2-enyl diphosphate reductase IspH (COG0761; EC 1.17.7.4): K0V07_RS08940 (WP_220621047.1, 290 aa)
  (1) isopentenyl diphosphate + 2 oxidized [2Fe-2S]-[ferredoxin] + H2O = (2E)-4-hydroxy-3-methylbut-2-enyl diphosphate + 2 reduced [2Fe-2S]-[ferredoxin] + 2 H(+). (2) dimethylallyl diphosphate + 2 oxidized [2Fe-2S]-[ferredoxin] + H2O = (2E)-4-hydroxy-3-methylbut-2-enyl diphosphate + 2 reduced [2Fe-2S]-[ferredoxin] + 2 H(+)
Not found in this genome: DAK1 (COG2376), GldA (COG0371), PksG (COG3425), HMG1 (COG1257), ERG12 (COG1577), ERG8 (COG3890), MVD1 (COG3407), LldD (COG1304)
